L-cysteine biosynthesis in Natronoglycomyces albus

Class: Amino-acid biosynthesis. Proteins placed by automatic annotation (unreviewed entries).

Sub-pathway: L-cysteine from L-homocysteine and L-serine
Step 1 of 2: cystathionine beta-synthase (EC 4.2.1.22). Genes: JQS30_13010 (A0A895XMC0)
  L-homocysteine + L-serine = L,L-cystathionine + H2O [RHEA:10112]
